Organism: Asparagus officinalis
Source: MapMan bin assignment (PLAZA 5.0)

Factor (5):
evm.TU.AsparagusV1_02.1584.V1.1, evm.TU.AsparagusV1_03.958.V1.1, evm.TU.AsparagusV1_04.1611.V1.1, evm.TU.AsparagusV1_09.1258.V1.1, evm.TU.AsparagusV1_10.407.V1.1

Factor (4):
evm.TU.AsparagusV1_05.889.V1.1, evm.TU.AsparagusV1_05.888.V1.1, evm.TU.AsparagusV1_05.1069.V1.1, evm.TU.AsparagusV1_08.2252.V1.1

Factor (2):
evm.TU.AsparagusV1_04.3563.V1.1, evm.TU.AsparagusV1_06.1095.V1.1

Factor (2):
evm.TU.AsparagusV1_08.3351.V1.1, evm.TU.AsparagusV1_07.3751.V1.1

MapMan bin: Protein biosynthesis > organelle machinery > translation elongation
Identifier: 17.7.4
Parent bin: Protein biosynthesis > organelle machinery
Child terms with annotated genes: Protein biosynthesis > organelle machinery > translation elongation > elongation factor (EF-Tu) (5); Protein biosynthesis > organelle machinery > translation elongation > elongation factor (EF-Ts) (4); Protein biosynthesis > organelle machinery > translation elongation > elongation factor (EF-G) (2); Protein biosynthesis > organelle machinery > translation elongation > elongation factor (EF-P) (2)
